A KEGG organism pathway
Organism: Baekduia soli (Prokaryotes > Bacteria > Actinomycetota > Baekduia)
Projected from a reference pathway through KEGG orthologs, so not all of it need apply to this organism.

[Reaction sequence 1 (genes listed for only part of it)]
Step 1: L-Leucine <=> 4-Methyl-2-oxopentanoate. L-Leucine + 2-Oxoglutarate <=> 4-Methyl-2-oxopentanoate + L-Glutamate (R01090, EC 2.6.1.42). Catalysed by branched-chain amino acid aminotransferase: FSW04_17380, FSW04_03500.
Step 2: 4-Methyl-2-oxopentanoate + Enzyme N6-(lipoyl)lysine => [Dihydrolipoyllysine-residue (2-methylpropanoyl)transferase] S-(3-methylbutanoyl)dihydrolipoyllysine. 4-Methyl-2-oxopentanoate + Thiamin diphosphate <=> 3-Methyl-1-hydroxybutyl-ThPP + CO2 (R07601, EC 1.2.4.4). Catalysed by 2-oxoisovalerate dehydrogenase E1 component: FSW04_02340. Then: 3-Methyl-1-hydroxybutyl-ThPP + Enzyme N6-(lipoyl)lysine <=> [Dihydrolipoyllysine-residue (2-methylpropanoyl)transferase] S-(3-methylbutanoyl)dihydrolipoyllysine + Thiamin diphosphate (R07602, EC 1.2.4.4). Catalysed by 2-oxoisovalerate dehydrogenase E1 component: FSW04_02340.
Step 3: [Dihydrolipoyllysine-residue (2-methylpropanoyl)transferase] S-(3-methylbutanoyl)dihydrolipoyllysine => 3-Methylbutanoyl-CoA + Enzyme N6-(dihydrolipoyl)lysine. Reaction R04097. No gene is listed for this step.
Step 4: Enzyme N6-(dihydrolipoyl)lysine => Enzyme N6-(lipoyl)lysine. Enzyme N6-(dihydrolipoyl)lysine + NAD+ <=> Enzyme N6-(lipoyl)lysine + NADH + H+ (R07618, EC 1.8.1.4). Catalysed by dihydrolipoyl dehydrogenase: lpdA (FSW04_07090), lpdA (FSW04_04665).
Step 5: From the product of step 3: 3-Methylbutanoyl-CoA => 3-Methylcrotonyl-CoA. 3-Methylbutanoyl-CoA + FAD <=> 3-Methylcrotonyl-CoA + FADH2 (R04095, EC 1.3.8.7). Catalysed by acyl-CoA dehydrogenase: FSW04_04340, FSW04_22450, FSW04_22910, FSW04_23320, FSW04_01885, FSW04_02095, FSW04_23960, FSW04_11435, FSW04_07030, FSW04_04430.
Step 6: 3-Methylcrotonyl-CoA => 3-Methylglutaconyl-CoA. ATP + 3-Methylcrotonyl-CoA + HCO3- <=> ADP + Orthophosphate + 3-Methylglutaconyl-CoA (R04138, EC 6.4.1.4). Catalysed by 3-methylcrotonyl-CoA carboxylase alpha subunit: FSW04_01540, FSW04_23990; 3-methylcrotonyl-CoA carboxylase beta subunit: FSW04_01545, FSW04_23995, FSW04_11385.
Step 7: 3-Methylglutaconyl-CoA <=> (S)-3-Hydroxy-3-methylglutaryl-CoA. Reaction R02085. No gene is listed for this step.
Step 8: (S)-3-Hydroxy-3-methylglutaryl-CoA => Acetoacetate. (S)-3-Hydroxy-3-methylglutaryl-CoA <=> Acetyl-CoA + Acetoacetate (R01360, EC 4.1.3.4). Catalysed by hydroxymethylglutaryl-CoA lyase: FSW04_13015, FSW04_13220, FSW04_01555, FSW04_23985.

[Reaction sequence 2]
Step 1: Propanoyl-CoA => (S)-Methylmalonyl-CoA. ATP + Propanoyl-CoA + HCO3- <=> ADP + Orthophosphate + (S)-Methylmalonyl-CoA (R01859, EC 6.4.1.3). Catalysed by acetyl-CoA/propionyl-CoA/long-chain acyl-CoA carboxylase, biotin carboxylase, biotin carboxyl carrier protein: FSW04_01070.
Step 2: (S)-Methylmalonyl-CoA <=> (R)-Methylmalonyl-CoA. (R)-Methylmalonyl-CoA <=> (S)-Methylmalonyl-CoA (R02765, EC 5.1.99.1). Catalysed by methylmalonyl-CoA/ethylmalonyl-CoA epimerase: FSW04_25240, mce (FSW04_03150), FSW04_25115.
Step 3: (R)-Methylmalonyl-CoA <=> Succinyl-CoA (R00833, EC 5.4.99.2). Catalysed by methylmalonyl-CoA mutase, N-terminal domain: FSW04_02320, FSW04_00960, FSW04_24130; methylmalonyl-CoA mutase, C-terminal domain: FSW04_09050, FSW04_02330.

[Further reactions]
- L-Leucine <=> 4-Methyl-2-oxopentanoate. L-Leucine + H2O + NAD+ <=> 4-Methyl-2-oxopentanoate + Ammonia + NADH + H+ (R01088, EC 1.4.1.9). Catalysed by leucine dehydrogenase: FSW04_23485.
- 3-Methyl-2-oxobutanoic acid + Thiamin diphosphate => 2-Methyl-1-hydroxypropyl-ThPP. 3-Methyl-2-oxobutanoic acid + Thiamin diphosphate <=> 2-Methyl-1-hydroxypropyl-ThPP + CO2 (R07599, EC 1.2.4.4). Catalysed by 2-oxoisovalerate dehydrogenase E1 component: FSW04_02340.
- 2-Methyl-1-hydroxypropyl-ThPP + Enzyme N6-(lipoyl)lysine <=> [Dihydrolipoyllysine-residue (2-methylpropanoyl)transferase] S-(2-methylpropanoyl)dihydrolipoyllysine + Thiamin diphosphate (R07600, EC 1.2.4.4). Catalysed by 2-oxoisovalerate dehydrogenase E1 component: FSW04_02340.
- (S)-3-Methyl-2-oxopentanoic acid + Thiamin diphosphate => 2-Methyl-1-hydroxybutyl-ThPP. (S)-3-Methyl-2-oxopentanoic acid + Thiamin diphosphate <=> 2-Methyl-1-hydroxybutyl-ThPP + CO2 (R07603, EC 1.2.4.4). Catalysed by 2-oxoisovalerate dehydrogenase E1 component: FSW04_02340.
- Enzyme N6-(lipoyl)lysine + 2-Methyl-1-hydroxybutyl-ThPP => [Dihydrolipoyllysine-residue (2-methylpropanoyl)transferase] S-(2-methylbutanoyl)dihydrolipoyllysine + Thiamin diphosphate. 2-Methyl-1-hydroxybutyl-ThPP + Enzyme N6-(lipoyl)lysine <=> [Dihydrolipoyllysine-residue (2-methylpropanoyl)transferase] S-(2-methylbutanoyl)dihydrolipoyllysine + Thiamin diphosphate (R07604, EC 1.2.4.4). Catalysed by 2-oxoisovalerate dehydrogenase E1 component: FSW04_02340.
- (S)-2-Methylbutanoyl-CoA => 2-Methylbut-2-enoyl-CoA. (S)-2-Methylbutanoyl-CoA + Acceptor <=> 2-Methylbut-2-enoyl-CoA + Reduced acceptor (R03172, EC 1.3.8.5, 1.3.8.7). Catalysed by acyl-CoA dehydrogenase: FSW04_04340, FSW04_22450, FSW04_22910, FSW04_23320, FSW04_01885, FSW04_02095, FSW04_23960, FSW04_11435, FSW04_07030, FSW04_04430; short-chain 2-methylacyl-CoA dehydrogenase: FSW04_24045.
- 2-Methylbut-2-enoyl-CoA => (2S,3S)-3-Hydroxy-2-methylbutanoyl-CoA. (2S,3S)-3-Hydroxy-2-methylbutanoyl-CoA <=> 2-Methylbut-2-enoyl-CoA + H2O (R04204, EC 4.2.1.17). Catalysed by enoyl-CoA hydratase: FSW04_00050; 3-hydroxyacyl-CoA dehydrogenase / enoyl-CoA hydratase / 3-hydroxybutyryl-CoA epimerase: FSW04_01705.
- (2S,3S)-3-Hydroxy-2-methylbutanoyl-CoA <=> 2-Methylacetoacetyl-CoA. (2S,3S)-3-Hydroxy-2-methylbutanoyl-CoA + NAD+ <=> 2-Methylacetoacetyl-CoA + NADH + H+ (R04203, EC 1.1.1.35). Catalysed by 3-hydroxyacyl-CoA dehydrogenase / enoyl-CoA hydratase / 3-hydroxybutyryl-CoA epimerase: FSW04_01705.
- 2-Methylacetoacetyl-CoA => Propanoyl-CoA + Acetyl-CoA. Propanoyl-CoA + Acetyl-CoA <=> CoA + 2-Methylacetoacetyl-CoA (R00927, EC 2.3.1.16). Catalysed by acetyl-CoA acyltransferase: FSW04_25125.
- Acetyl-CoA <=> Acetoacetyl-CoA. 2 Acetyl-CoA <=> CoA + Acetoacetyl-CoA (R00238, EC 2.3.1.16, 2.3.1.9). Catalysed by acetyl-CoA C-acetyltransferase: FSW04_08705, FSW04_01710, FSW04_09010, FSW04_23475, FSW04_01990, FSW04_02150, FSW04_02155; acetyl-CoA acyltransferase: FSW04_25125.
- 2-Methylpropanoyl-CoA => 2-Methylprop-2-enoyl-CoA. 2-Methylpropanoyl-CoA + Acceptor <=> 2-Methylprop-2-enoyl-CoA + Reduced acceptor (R02661, EC 1.3.8.5, 1.3.8.7). Catalysed by acyl-CoA dehydrogenase: FSW04_04340, FSW04_22450, FSW04_22910, FSW04_23320, FSW04_01885, FSW04_02095, FSW04_23960, FSW04_11435, FSW04_07030, FSW04_04430; short-chain 2-methylacyl-CoA dehydrogenase: FSW04_24045.
- 2-Methylprop-2-enoyl-CoA => (S)-3-Hydroxyisobutyryl-CoA. 2-Methylprop-2-enoyl-CoA + H2O <=> (S)-3-Hydroxyisobutyryl-CoA (R04224, EC 4.2.1.17). Catalysed by enoyl-CoA hydratase: FSW04_00050; 3-hydroxyacyl-CoA dehydrogenase / enoyl-CoA hydratase / 3-hydroxybutyryl-CoA epimerase: FSW04_01705.
- (S)-3-Hydroxyisobutyrate <=> (S)-Methylmalonate semialdehyde. (S)-3-Hydroxyisobutyrate + NAD+ <=> (S)-Methylmalonate semialdehyde + NADH + H+ (R05066, EC 1.1.1.31). Catalysed by 3-hydroxyisobutyrate dehydrogenase: FSW04_13010, FSW04_19335, FSW04_21885.
- (S)-Methylmalonate semialdehyde => Methylmalonate. (S)-Methylmalonate semialdehyde + NAD+ + H2O <=> Methylmalonate + NADH + H+ (R03869, EC 1.2.1.3). Catalysed by aldehyde dehydrogenase (NAD+): FSW04_20445, FSW04_07100.
- 3-Methylcrotonyl-CoA <=> 3-Hydroxyisovaleryl-CoA. 3-Hydroxyisovaleryl-CoA <=> 3-Methylcrotonyl-CoA + H2O (R04137, EC 4.2.1.17). Catalysed by enoyl-CoA hydratase: FSW04_00050; 3-hydroxyacyl-CoA dehydrogenase / enoyl-CoA hydratase / 3-hydroxybutyryl-CoA epimerase: FSW04_01705.
- Acetoacetate => Acetoacetyl-CoA. ATP + Acetoacetate + CoA <=> AMP + Diphosphate + Acetoacetyl-CoA (R01357, EC 6.2.1.16). Catalysed by acetoacetyl-CoA synthetase: FSW04_11760.
- L-Valine <=> 3-Methyl-2-oxobutanoic acid. L-Valine + 2-Oxoglutarate <=> 3-Methyl-2-oxobutanoic acid + L-Glutamate (R01214, EC 2.6.1.42). Catalysed by branched-chain amino acid aminotransferase: FSW04_17380, FSW04_03500.
- L-Valine <=> 3-Methyl-2-oxobutanoic acid. L-Valine + H2O + NAD+ <=> 3-Methyl-2-oxobutanoic acid + Ammonia + NADH + H+ (R01434, EC 1.4.1.23, 1.4.1.9). Catalysed by leucine dehydrogenase: FSW04_23485; valine dehydrogenase (NAD+): FSW04_01380.
- 2-Methyl-3-oxopropanoate => Propanoyl-CoA. 2-Methyl-3-oxopropanoate + CoA + NAD+ <=> Propanoyl-CoA + CO2 + NADH + H+ (R00922, EC 1.2.1.27). Catalysed by malonate-semialdehyde dehydrogenase (acetylating) / methylmalonate-semialdehyde dehydrogenase: FSW04_19045.
- L-Isoleucine <=> (S)-3-Methyl-2-oxopentanoic acid. L-Isoleucine + 2-Oxoglutarate <=> (S)-3-Methyl-2-oxopentanoic acid + L-Glutamate (R02199, EC 2.6.1.42). Catalysed by branched-chain amino acid aminotransferase: FSW04_17380, FSW04_03500.

Name of this pathway: Valine, leucine and isoleucine degradation - Baekduia soli
KEGG pathway bsol00280
Class: Metabolism > Amino acid metabolism
